A KEGG organism pathway
Organism: Enterobacter chuandaensis (Prokaryotes > Bacteria > Enterobacteria > Enterobacter)
Projected from a reference pathway through KEGG orthologs, so not all of it need apply to this organism.
Only part of this genome's gene assignments is listed here.

Reaction sequence 1:
Step 1: Sulfate <=> Adenylyl sulfate. ATP + Sulfate <=> Diphosphate + Adenylyl sulfate (R00529, EC 2.7.7.4). Catalysed by sulfate adenylyltransferase subunit 1: cysN (RQP59_18680); sulfate adenylyltransferase subunit 2: cysD (RQP59_18685).
Step 2: Adenylyl sulfate => 3'-Phosphoadenylyl sulfate. ATP + Adenylyl sulfate <=> ADP + 3'-Phosphoadenylyl sulfate (R00509, EC 2.7.1.25). Catalysed by adenylylsulfate kinase: cysC (RQP59_18675).
Step 3: 3'-Phosphoadenylyl sulfate => Sulfite. Thioredoxin + 3'-Phosphoadenylyl sulfate <=> Thioredoxin disulfide + Sulfite + Adenosine 3',5'-bisphosphate (R02021, EC 1.8.4.8). Catalysed by phosphoadenosine phosphosulfate reductase: cysH (RQP59_18700).
Step 4: Sulfite <=> Hydrogen sulfide. Hydrogen sulfide + 3 NADP+ + 3 H2O <=> Sulfite + 3 NADPH + 3 H+ (R00858, EC 1.8.1.2). Catalysed by sulfite reductase (NADPH) flavoprotein alpha-component: cysJ (RQP59_18710); sulfite reductase (NADPH) hemoprotein beta-component: cysI (RQP59_18705).

Reaction sequence 2:
Step 1: L-Serine => O-Acetyl-L-serine. L-Serine + Acetyl-CoA <=> O-Acetyl-L-serine + CoA (R00586, EC 2.3.1.30). Catalysed by serine O-acetyltransferase: cysE (RQP59_00700).
Step 2: O-Acetyl-L-serine + Hydrogen sulfide => L-Cysteine. O-Acetyl-L-serine + Hydrogen sulfide <=> L-Cysteine + Acetate (R00897, EC 2.5.1.47). Catalysed by cysteine synthase: RQP59_05380.

Further reactions:
* 3'-Phosphoadenylyl sulfate => Adenylyl sulfate. 3'-Phosphoadenylyl sulfate + H2O <=> Adenylyl sulfate + Orthophosphate (R00508, EC 3.1.3.7). Catalysed by 3'(2'), 5'-bisphosphate nucleotidase: cysQ (RQP59_02615).
* O-Succinyl-L-homoserine + Hydrogen sulfide => Succinate + L-Homocysteine. O-Succinyl-L-homoserine + Hydrogen sulfide <=> L-Homocysteine + Succinate (R01288, EC 2.5.1.48). Catalysed by cystathionine gamma-synthase: metB (RQP59_23130).
* Hydrogen sulfide => Polysulfide. n Hydrogen sulfide + n Quinone <=> Polysulfide + n Hydroquinone (R10152, EC 1.8.5.4). Catalysed by sulfide:quinone oxidoreductase: RQP59_17485.
* Dimethyl sulfoxide => Dimethyl sulfide. Dimethyl sulfide + Menaquinone + H2O <=> Dimethyl sulfoxide + Menaquinol (R09501, EC 1.8.5.3). Catalysed by anaerobic dimethyl sulfoxide reductase subunit A: dmsA (RQP59_07760); anaerobic dimethyl sulfoxide reductase subunit B: RQP59_07765; anaerobic dimethyl sulfoxide reductase subunit C: RQP59_07770.
* Thiosulfate => Sulfite. Thiosulfate + Cyanide ion <=> Sulfite + Thiocyanate (R01931, EC 2.8.1.1). Catalysed by thiosulfate/3-mercaptopyruvate sulfurtransferase: sseA (RQP59_17605); thiosulfate sulfurtransferase: glpE (RQP59_22005).
* L-Homoserine => O-Succinyl-L-homoserine. Succinyl-CoA + L-Homoserine <=> CoA + O-Succinyl-L-homoserine (R01777, EC 2.3.1.46). Catalysed by homoserine O-succinyltransferase/O-acetyltransferase: metA (RQP59_01180).
* Taurine => Sulfite. Taurine + 2-Oxoglutarate + Oxygen <=> Sulfite + Aminoacetaldehyde + Succinate + CO2 (R05320, EC 1.14.11.17). Catalysed by taurine dioxygenase: tauD (RQP59_04980).
* Alkanesulfonate => Sulfite. Alkanesulfonate + Reduced FMN + Oxygen <=> Aldehyde + FMN + Sulfite + H2O (R07210, EC 1.14.14.5). Catalysed by alkanesulfonate monooxygenase: ssuD (RQP59_07945).
* Methanesulfonic acid => Sulfite. Methanesulfonic acid + Reduced FMN + Oxygen <=> FMN + Sulfite + H2O + Formaldehyde (R10206, EC 1.14.14.34, 1.14.14.5). Catalysed by alkanesulfonate monooxygenase: ssuD.

Other genes on the map:
* cysA (RQP59_17170): (GenBank) sulfate/thiosulfate ABC transporter ATP-binding protein CysA [K02045; EC 7.3.2.3]
* cysT (RQP59_17180): (GenBank) sulfate/thiosulfate ABC transporter permease CysT [K02046]
* cysW (RQP59_17175): (GenBank) sulfate/thiosulfate ABC transporter permease CysW [K02047]
* cysP (RQP59_17185): (GenBank) thiosulfate/sulfate ABC transporter substrate-binding protein CysP [K02048]
* tauB (RQP59_04970): (GenBank) taurine ABC transporter ATP-binding subunit [K10831; EC 7.6.2.7]
* tauA (RQP59_04965): (GenBank) taurine ABC transporter substrate-binding protein [K15551]
* tauC (RQP59_04975): (GenBank) taurine ABC transporter permease TauC [K15552]
* RQP59_07950: sulfonate ABC transporter substrate-binding protein [K15553]
* ssuC (RQP59_07940): (GenBank) aliphatic sulfonate ABC transporter permease SsuC [K15554]
* ssuB (RQP59_07935): (GenBank) aliphatic sulfonates ABC transporter ATP-binding protein [K15555; EC 7.6.2.14]
* RQP59_23230: sulfate ABC transporter substrate-binding protein [K23163]

Name of this pathway: Sulfur metabolism - Enterobacter chuandaensis
KEGG pathway echu00920
Class: Metabolism > Energy metabolism

Modules complete in this genome:
* Cysteine biosynthesis, serine => cysteine (M00021)
* Assimilatory sulfate reduction, sulfate => H2S (M00176)
